Valine, leucine and isoleucine degradation - Aureibacter tunicatorum
KEGG pathway atk00280
Organism: Aureibacter tunicatorum (Prokaryotes > Bacteria > Bacteroidota > Aureibacter)
Projected from a reference pathway through KEGG orthologs, so not all of it need apply to this organism.
Class: Metabolism > Amino acid metabolism

Propanoyl-CoA metabolism, propanoyl-CoA => succinyl-CoA (module M00741, partly present):
1) Propanoyl-CoA => (S)-Methylmalonyl-CoA. Reaction R01859. No gene is listed for this step.
2) (S)-Methylmalonyl-CoA <=> (R)-Methylmalonyl-CoA. (R)-Methylmalonyl-CoA <=> (S)-Methylmalonyl-CoA (R02765, EC 5.1.99.1). Catalysed by methylmalonyl-CoA/ethylmalonyl-CoA epimerase: AUTU_26330.
3) (R)-Methylmalonyl-CoA <=> Succinyl-CoA (R00833, EC 5.4.99.2). Catalysed by methylmalonyl-CoA mutase: AUTU_26390, mutB (AUTU_26400).

Further reactions:
  L-Leucine <=> 4-Methyl-2-oxopentanoate. L-Leucine + 2-Oxoglutarate <=> 4-Methyl-2-oxopentanoate + L-Glutamate (R01090, EC 2.6.1.42). Catalysed by branched-chain amino acid aminotransferase: AUTU_09300.
  Enzyme N6-(dihydrolipoyl)lysine => Enzyme N6-(lipoyl)lysine. Enzyme N6-(dihydrolipoyl)lysine + NAD+ <=> Enzyme N6-(lipoyl)lysine + NADH + H+ (R07618, EC 1.8.1.4). Catalysed by dihydrolipoyl dehydrogenase: lpdA2 (AUTU_35720), lpdA1 (AUTU_38590).
  L-Leucine <=> 4-Methyl-2-oxopentanoate. L-Leucine + H2O + NAD+ <=> 4-Methyl-2-oxopentanoate + Ammonia + NADH + H+ (R01088, EC 1.4.1.9). Catalysed by leucine dehydrogenase: vdh (AUTU_29250).
  2-Methylacetoacetyl-CoA => Propanoyl-CoA + Acetyl-CoA. Propanoyl-CoA + Acetyl-CoA <=> CoA + 2-Methylacetoacetyl-CoA (R00927, EC 2.3.1.16). Catalysed by acetyl-CoA acyltransferase: AUTU_02710.
  Acetyl-CoA <=> Acetoacetyl-CoA. 2 Acetyl-CoA <=> CoA + Acetoacetyl-CoA (R00238, EC 2.3.1.16). Catalysed by acetyl-CoA acyltransferase: AUTU_02710.
  L-Valine <=> 3-Methyl-2-oxobutanoic acid. L-Valine + 2-Oxoglutarate <=> 3-Methyl-2-oxobutanoic acid + L-Glutamate (R01214, EC 2.6.1.42). Catalysed by branched-chain amino acid aminotransferase: AUTU_09300.
  L-Valine <=> 3-Methyl-2-oxobutanoic acid. L-Valine + H2O + NAD+ <=> 3-Methyl-2-oxobutanoic acid + Ammonia + NADH + H+ (R01434, EC 1.4.1.9). Catalysed by leucine dehydrogenase: vdh.
  L-Isoleucine <=> (S)-3-Methyl-2-oxopentanoic acid. L-Isoleucine + 2-Oxoglutarate <=> (S)-3-Methyl-2-oxopentanoic acid + L-Glutamate (R02199, EC 2.6.1.42). Catalysed by branched-chain amino acid aminotransferase: AUTU_09300.
